Organism: Rattus norvegicus

Receptors in cell-cell communication lists:
- Eng: listed by ConnectomeDB2025; inferred from the human pair; PMID 21708981
- Lrp1 (Prolow-density lipoprotein receptor-related protein 1): listed by ConnectomeDB2025; inferred from the human pair; PMID 36028175
- Stab1: listed by ConnectomeDB2025; inferred from the human pair; PMID 16670288
- Vcam1 (Vascular cell adhesion protein 1): listed by ConnectomeDB2025; inferred from the human pair; PMID 17178915

Ligand: Sparc
Protein name: SPARC